A KEGG organism pathway
Organism: Acinetobacter venetianus (Prokaryotes > Bacteria > other Gammaproteobacteria > Acinetobacter)
The steps and any description are KEGG's general ones. This genome's genes are matched to them by orthology.
Only part of this genome's gene assignments is listed here.

[Genes]
pnp (HWI77_15125): polyribonucleotide nucleotidyltransferase [K00962; EC 2.7.7.8]
ruvC (HWI77_07050): crossover junction endodeoxyribonuclease RuvC [K01159; EC 3.1.21.10]
polA (HWI77_13820): DNA polymerase I [K02335; EC 2.7.7.7]
dnaE (HWI77_06715): DNA polymerase III subunit alpha [K02337; EC 2.7.7.7]
holA (HWI77_14265): DNA polymerase III subunit delta [K02340; EC 2.7.7.7]
dnaX (HWI77_07300): DNA polymerase III subunit gamma/tau [K02343; EC 2.7.7.7]
ssb (HWI77_00875): single-strand DNA-binding protein [K03111]
HWI77_12560: AAA family ATPase [K03546]
HWI77_12555: exonuclease SbcCD subunit D C-terminal domain-containing protein [K03547]
ruvB (HWI77_05240): holliday junction DNA helicase RuvB [K03551; EC 5.6.2.4]
recA (HWI77_06415): recombination protein RecA [K03553]
recD (HWI77_15140): exodeoxyribonuclease V alpha subunit [K03581; EC 3.1.11.5]
recF (HWI77_00015): DNA replication and repair protein RecF [K03629]
recN (HWI77_15330): DNA repair protein RecN (Recombination protein N) [K03631]
recG (HWI77_01835): ATP-dependent DNA helicase RecG [K03655; EC 5.6.2.4]
HWI77_15080: primosomal protein N' [K04066; EC 5.6.2.4]
recR (HWI77_07870): recombination protein RecR [K06187]
recJ (HWI77_00740): single-stranded-DNA-specific exonuclease [K07462; EC 3.1.-.-]

This pathway is Homologous recombination - Acinetobacter venetianus.
KEGG pathway avz03440
Class: Genetic Information Processing > Replication and repair

Homologous recombination (HR) is essential for the accurate repair of DNA double-strand breaks (DSBs), potentially lethal lesions. HR takes place in the late S-G2 phase of the cell cycle and involves the generation of a single-stranded region of DNA, followed by strand invasion, formation of a Holliday junction, DNA synthesis using the intact strand as a template, branch migration and resolution. It is investigated that RecA/Rad51 family proteins play a central role. The breast cancer susceptibility protein Brca2 and the RecQ helicase BLM (Bloom syndrome mutated) are tumor suppressors that maintain genome integrity, at least in part, through HR.
